Iron-sulfur cluster biosynthesis in Intestinimonas butyriciproducens

Class: Cofactor biosynthesis. Proteins placed by automatic annotation (unreviewed entries).

Member: cysteine desulfurase (EC 2.8.1.7). Genes: iscS (IB211_00819c, A0A0S2W1I3)
  (sulfur carrier)-H + L-cysteine = (sulfur carrier)-SH + L-alanine [RHEA:43892]
